Transport reactions in Pongo abelii (part 18 of 20)
Subsystem of 9601 (GEMsforTrophicLevels), a genome-scale metabolic model of Pongo abelii. It holds 4114 reactions and 588 genes.

3559. Ammonia Er Transport, Diffusion (NH4tr)
   NH4+ [cytosol] <=> NH4+ [endoplasmic reticulum]

3560. Omega Hydroxy Testosterone Transport (WHTSTSTERONEtr)
   19-hydroxytestosterone [cytosol] <=> 19-hydroxytestosterone [endoplasmic reticulum]

3561. UDPgalactose Transport (Nuclear) (UDPGALt2n)
   UDP-galactose [cytosol] => UDP-galactose [nucleus]

3562. UDPgalactose Transport, Endoplasmatic Reticulum (UDPGALt2r)
   UDP-galactose [cytosol] => UDP-galactose [endoplasmic reticulum]

3563. Fatty Acid Intracellular Transport, Mitochondrial (TETTET6COAtm)
   (9Z,12Z,15Z,18Z)-tetracosatetraenoyl-CoA [cytosol] <=> (9Z,12Z,15Z,18Z)-tetracosatetraenoyl-CoA [mitochondria]

3564. Fatty Acid Intracellular Transport, Mitochondrial (TETPENT6COAtm)
   (6Z,9Z,12Z,15Z,18Z)-tetracosapentaenoyl-CoA [cytosol] <=> (6Z,9Z,12Z,15Z,18Z)-tetracosapentaenoyl-CoA [mitochondria]

3565. Fatty Acid Intracellular Transport, Mitochondrial (TETPENT3COAtm)
   (9Z,12Z,15Z,18Z,21Z)-tetracosapentaenoyl-CoA [cytosol] <=> (9Z,12Z,15Z,18Z,21Z)-tetracosapentaenoyl-CoA [mitochondria]

3566. Phytoceramide Transport, Golgi Apparatus (PHCRMtg)
   Phytoceramide [cytosol] => Phytoceramide [Golgi apparatus]

3567. Phytoceramide Transport, Endoplasmatic Reticulum (PHCRMter)
   Phytoceramide [cytosol] => Phytoceramide [endoplasmic reticulum]

3568. Sphingosine Intracellular Transport (SPHINGStn)
   sphingosine [cytosol] <=> sphingosine [nucleus]

3569. Sphingosine Intracellular Transport (SPHINGStg)
   sphingosine [cytosol] <=> sphingosine [Golgi apparatus]

3570. Dihydroceramide Transport, Golgi Apparatus (DHCRMtg)
   dihydroceramide pool [cytosol] => dihydroceramide pool [Golgi apparatus]

3571. Dihydroceramide Transport, Endoplasmatic Reticulum (DHCRMter)
   dihydroceramide pool [cytosol] => dihydroceramide pool [endoplasmic reticulum]

3572. Phytosphingosine Transport, from Golgi to Cytosol (Flippase?) (PHSPHINGStg)
   phytosphingosine [Golgi apparatus] => phytosphingosine [cytosol]

3573. Phytosphingosine Transport, from Er to Cytosol (Flippase?) (PHSPHINGStr)
   phytosphingosine [endoplasmic reticulum] => phytosphingosine [cytosol]

3574. Transport of 3, 4-Dihydroxyphenylethanol via Passive Diffusion (34DHPEt)
   3,4-Dihydroxyphenylethanol [extracellular] <=> 3,4-Dihydroxyphenylethanol [cytosol]

3575. Galactocerebroside Intracellular Transport (GALSIDEter)
   D-galactosyl-N-acylsphingosine [cytosol] <=> D-galactosyl-N-acylsphingosine [endoplasmic reticulum]

3576. Galactocerebroside Intracellular Transport (GALSIDEtn)
   D-galactosyl-N-acylsphingosine [cytosol] <=> D-galactosyl-N-acylsphingosine [nucleus]

3577. Ceramide Transport Protei (CERT1tn)
   ceramide pool [cytosol] <=> ceramide pool [nucleus]

3578. Transport of Gd1A (GD1Atg)
   GD1a [Golgi apparatus] => GD1a [cytosol]

3579. Transport of Gd1A (GD1Atn)
   GD1a [cytosol] => GD1a [nucleus]

3580. ADP/ATP Transporter, Golgi (ATPtg)
   ADP [Golgi apparatus] + ATP [cytosol] => ADP [cytosol] + ATP [Golgi apparatus]

3581. Transport of Gd1B (GD1Btl)
   GD1b [cytosol] <=> GD1b [lysosome]

3582. Adenosine 3', 5'-Bisphosphate Lysosome Transport (PAPtl)
   PAP [lysosome] => PAP [cytosol]

3583. Glucuronidated bile acid excretion (CA-24G) (CA24Gte)
   ATP [cytosol] + H2O [cytosol] + Cholic acid-24glucuronide, CA-24G [cytosol] => ADP [cytosol] + H+ [cytosol] + Pi [cytosol] + Cholic acid-24glucuronide, CA-24G [extracellular]
   Genes: ABCC2 or ABCC3
   Evidence: PMID 10529008, 25210150

3584. Glucuronidated Compound Transport (CA-24G) (CA24Gtr)
   Cholic acid-24glucuronide, CA-24G [cytosol] <=> Cholic acid-24glucuronide, CA-24G [endoplasmic reticulum]

3585. Glucuronidated bile acid excretion (CDCA-24G) (CDCA24Gte)
   ATP [cytosol] + H2O [cytosol] + Chenodeoxycholic acid-24glucuronide, CDCA-24G [cytosol] => ADP [cytosol] + H+ [cytosol] + Pi [cytosol] + Chenodeoxycholic acid-24glucuronide, CDCA-24G [extracellular]
   Genes: ABCC2 or ABCC3 or ABCB11
   Evidence: PMID 10529008, 25210150

3586. Glucuronidated Compound Transport (CDCA-24G) (CDCA24Gtr)
   Chenodeoxycholic acid-24glucuronide, CDCA-24G [cytosol] <=> Chenodeoxycholic acid-24glucuronide, CDCA-24G [endoplasmic reticulum]

3587. Glucuronidated bile acid excretion (CDCA-3G) (CDCA3Gte)
   ATP [cytosol] + H2O [cytosol] + Chenodeoxycholic acid-3glucuronide, CDCA-3G [cytosol] => ADP [cytosol] + H+ [cytosol] + Pi [cytosol] + Chenodeoxycholic acid-3glucuronide, CDCA-3G [extracellular]
   Genes: ABCC2 or ABCC3 or ABCB11
   Evidence: PMID 10529008, 25210150

3588. Glucuronidated Compound Transport (CDCA-3G) (CDCA3Gtr)
   Chenodeoxycholic acid-3glucuronide, CDCA-3G [cytosol] <=> Chenodeoxycholic acid-3glucuronide, CDCA-3G [endoplasmic reticulum]

3589. Glucuronidated bile acid excretion (DCA-24g) (DCA24Gte)
   ATP [cytosol] + H2O [cytosol] + Deoxycholic acid-24glucuronide, CDA-24G [cytosol] => ADP [cytosol] + H+ [cytosol] + Pi [cytosol] + Deoxycholic acid-24glucuronide, CDA-24G [extracellular]
   Genes: ABCC2 or ABCC3 or ABCB11
   Evidence: PMID 10529008, 25210150

3590. Glucuronidated Compound Transport (DCA-24g) (DCA24Gtr)
   Deoxycholic acid-24glucuronide, CDA-24G [cytosol] <=> Deoxycholic acid-24glucuronide, CDA-24G [endoplasmic reticulum]

3591. Glucuronidated bile acid excretion (DCA-3G) (DCA3Gte)
   ATP [cytosol] + H2O [cytosol] + Deoxycholic acid-3glucuronide, CDA-3G [cytosol] => ADP [cytosol] + H+ [cytosol] + Pi [cytosol] + Deoxycholic acid-3glucuronide, CDA-3G [extracellular]
   Genes: ABCC2 or ABCC3 or ABCB11
   Evidence: PMID 10529008, 25210150

3592. Glucuronidated Compound Transport (DCA-3G) (DCA3Gtr)
   Deoxycholic acid-3glucuronide, CDA-3G [cytosol] <=> Deoxycholic acid-3glucuronide, CDA-3G [endoplasmic reticulum]

3593. Glucuronidated bile acid excretion (HCA-24G) (HCA24Gte)
   ATP [cytosol] + H2O [cytosol] + Hyocholic acid-24glucuronide, HCA-24G [cytosol] => ADP [cytosol] + H+ [cytosol] + Pi [cytosol] + Hyocholic acid-24glucuronide, HCA-24G [extracellular]
   Genes: ABCC2 or ABCC3 or ABCB11
   Evidence: PMID 10529008, 25210150

3594. Glucuronidated Compound Transport (HCA-24G) (HCA24Gtr)
   Hyocholic acid-24glucuronide, HCA-24G [cytosol] <=> Hyocholic acid-24glucuronide, HCA-24G [endoplasmic reticulum]

3595. Glucuronidated bile acid excretion (HCA-6G) (HCA6Gte)
   ATP [cytosol] + H2O [cytosol] + Hyocholic acid-6glucuronide, HCA-6G [cytosol] => ADP [cytosol] + H+ [cytosol] + Pi [cytosol] + Hyocholic acid-6glucuronide, HCA-6G [extracellular]
   Genes: ABCC2 or ABCC3 or ABCB11
   Evidence: PMID 10529008, 25210150

3596. Glucuronidated Compound Transport (HCA-6G) (HCA6Gtr)
   Hyocholic acid-6glucuronide, HCA-6G [cytosol] <=> Hyocholic acid-6glucuronide, HCA-6G [endoplasmic reticulum]

3597. Glucuronidated bile acid excretion (HDCA-24G) (HDCA24Gte)
   ATP [cytosol] + H2O [cytosol] + Hyodeoxycholic acid-24glucuronide, HDCA-24G [cytosol] => ADP [cytosol] + H+ [cytosol] + Pi [cytosol] + Hyodeoxycholic acid-24glucuronide, HDCA-24G [extracellular]
   Genes: ABCC2 or ABCC3 or ABCB11
   Evidence: PMID 10529008, 25210150

3598. Glucuronidated Compound Transport (HDCA-24G) (HDCA24Gtr)
   Hyodeoxycholic acid-24glucuronide, HDCA-24G [cytosol] <=> Hyodeoxycholic acid-24glucuronide, HDCA-24G [endoplasmic reticulum]

3599. Glucuronidated bile acid excretion (HDCA-6G) (HDCA6Gte)
   ATP [cytosol] + H2O [cytosol] + Hyodeoxycholic acid-6glucuronide, HDCA-6G [cytosol] => ADP [cytosol] + H+ [cytosol] + Pi [cytosol] + Hyodeoxycholic acid-6glucuronide, HDCA-6G [extracellular]
   Genes: ABCC2 or ABCC3 or ABCB11
   Evidence: PMID 10529008, 25210150

3600. Glucuronidated Compound Transport (HDCA-6G) (HDCA6Gtr)
   Hyodeoxycholic acid-6glucuronide, HDCA-6G [cytosol] <=> Hyodeoxycholic acid-6glucuronide, HDCA-6G [endoplasmic reticulum]

3601. Glucuronidated bile acid excretion (LCA-24G) (LCA24Gte)
   ATP [cytosol] + H2O [cytosol] + Lithocholic acid-24glucuronide, CDCA-24G [cytosol] => ADP [cytosol] + H+ [cytosol] + Pi [cytosol] + Lithocholic acid-24glucuronide, CDCA-24G [extracellular]
   Genes: ABCC2 or ABCC3 or ABCB11
   Evidence: PMID 10529008, 25210150

3602. Glucuronidated Compound Transport (LCA-24G) (LCA24Gtr)
   Lithocholic acid-24glucuronide, CDCA-24G [cytosol] <=> Lithocholic acid-24glucuronide, CDCA-24G [endoplasmic reticulum]

3603. Glucuronidated bile acid excretion (LCA-3G) (LCA3Gte)
   ATP [cytosol] + H2O [cytosol] + Lithocholic acid-3glucuronide, CDCA-3G [cytosol] => ADP [cytosol] + H+ [cytosol] + Pi [cytosol] + Lithocholic acid-3glucuronide, CDCA-3G [extracellular]
   Genes: ABCC2 or ABCC3 or ABCB11
   Evidence: PMID 10529008, 25210150

3604. Glucuronidated Compound Transport (LCA-3G) (LCA3Gtr)
   Lithocholic acid-3glucuronide, CDCA-3G [cytosol] <=> Lithocholic acid-3glucuronide, CDCA-3G [endoplasmic reticulum]

3605. Bile salt transport (hyodeoxycholic acid) (M02155tr)
   hyodeoxycholate [cytosol] <=> hyodeoxycholate [endoplasmic reticulum]
   Evidence: PMID 15975683

3606. 1A25HVITD2tm
   1-alpha,25-dihydroxyvitamin D2 [mitochondria] <=> 1-alpha,25-dihydroxyvitamin D2 [cytosol]

3607. 1A25HVITD2t
   1-alpha,25-dihydroxyvitamin D2 [cytosol] <=> 1-alpha,25-dihydroxyvitamin D2 [extracellular]

3608. GLACtm
   D-glucurono-6,3-lactone [cytosol] <=> D-glucurono-6,3-lactone [mitochondria]

3609. PIt2mi
   H+ [inner mitochondria] + Pi [inner mitochondria] => H+ [mitochondria] + Pi [mitochondria]
   Genes: SLC25A3

3610. Htmi
   H+ [inner mitochondria] => H+ [mitochondria]
   Genes: UCP2 or UCP3 or UCP1 or SLC25A27 or SLC25A14

3611. HMR_10023
   biomass [cytosol] => biomass [extracellular]

3612. acyl-CoA pool transport (Cytosol to Peroxisome) (HMR_10040)
   acyl-CoA pool [cytosol] <=> acyl-CoA pool [peroxisome]

3613. TAG-chylomicron pool transport (Cytosol to Extracellular) (HMR_10042)
   TAG-chylomicron pool [cytosol] => TAG-chylomicron pool [extracellular]

3614. TAG-chylomicron pool transport (Cytosol to Lysosome) (HMR_10043)
   TAG-chylomicron pool [cytosol] <=> TAG-chylomicron pool [lysosome]

3615. 1,2-diacylglycerol-LD-PC pool transport(Cytosol to Golgi apparatus) (HMR_10044)
   1,2-diacylglycerol-LD-PC pool [cytosol] <=> 1,2-diacylglycerol-LD-PC pool [Golgi apparatus]

3616. 1,2-diacylglycerol-LD-PC pool transport(Cytosol to Nucleus) (HMR_10045)
   1,2-diacylglycerol-LD-PC pool [cytosol] <=> 1,2-diacylglycerol-LD-PC pool [nucleus]

3617. 1,2-diacylglycerol-LD-PC pool transport(Cytosol to (HMR_10046)
   1,2-diacylglycerol-LD-PC pool [cytosol] => 1,2-diacylglycerol-LD-PC pool [extracellular]

3618. 1,2-diacylglycerol-LD-PI pool transport(Cytosol to Extracellular) (HMR_10048)
   1,2-diacylglycerol-LD-PI pool [cytosol] <=> 1,2-diacylglycerol-LD-PI pool [nucleus]

3619. CDP-diacylglycerol-CL pool transport(Cytosol to Mitochondria) (HMR_10049)
   CDP-diacylglycerol-CL pool [cytosol] <=> CDP-diacylglycerol-CL pool [mitochondria]

3620. fatty acid-chylomicron pool transport(Cytosol to Extracellular) (HMR_10050)
   fatty acid-chylomicron pool [cytosol] => fatty acid-chylomicron pool [extracellular]

3621. fatty acid-VLDL pool transport(Cytosol to Extracellular) (HMR_10051)
   fatty acid-VLDL pool [cytosol] => fatty acid-VLDL pool [extracellular]

3622. phosphatidate-LD-PI pool transport(Cytosol to Mitochondria) (HMR_10053)
   phosphatidate-LD-PI pool [cytosol] <=> phosphatidate-LD-PI pool [mitochondria]

3623. phosphatidate-LD-PI pool transport(Cytosol to Endoplasmic reticulum) (HMR_10054)
   phosphatidate-LD-PI pool [cytosol] <=> phosphatidate-LD-PI pool [endoplasmic reticulum]

3624. phosphatidate-LD-PI pool transport (Cytosol to Golgi apparatus) (HMR_10055)
   phosphatidate-LD-PI pool [cytosol] <=> phosphatidate-LD-PI pool [Golgi apparatus]

3625. phosphatidate-LD-PS pool transport (Cytosol to Endoplasmic reticulum) (HMR_10056)
   phosphatidate-LD-PS pool [cytosol] <=> phosphatidate-LD-PS pool [endoplasmic reticulum]

3626. phosphatidate-LD-PS pool transport (Cytosol to Golgi apparatus) (HMR_10057)
   phosphatidate-LD-PS pool [cytosol] <=> phosphatidate-LD-PS pool [Golgi apparatus]

3627. protein transport (Cytosol to Endoplasmic reticulum) (HMR_10058)
   [protein] [cytosol] <=> [protein] [endoplasmic reticulum]

3628. N-formyl-L-glutamate transport (Cytosol to Extracellular) (HMR_10059)
   N-formyl-L-glutamate [cytosol] => N-formyl-L-glutamate [extracellular]

3629. HMR_10073
   ATP [cytosol] + H2O [cytosol] + alpha-muricholic acid [cytosol] => ADP [cytosol] + H+ [cytosol] + Pi [cytosol] + alpha-muricholic acid [extracellular]
   Genes: ABCC3 or ABCB11
   Evidence: PMID 2018466, 6861760

3630. HMR_10075
   ATP [cytosol] + H2O [cytosol] + beta-muricholic acid [cytosol] => ADP [cytosol] + H+ [cytosol] + Pi [cytosol] + beta-muricholic acid [extracellular]
   Genes: ABCC3 or ABCB11
   Evidence: PMID 2018466, 6861760

3631. HMR_10079
   ATP [cytosol] + H2O [cytosol] + tauro-alpha-muricholic acid [cytosol] => ADP [cytosol] + H+ [cytosol] + Pi [cytosol] + tauro-alpha-muricholic acid [extracellular]
   Genes: ABCC3 or ABCB11
   Evidence: PMID 17404808, 19498215

3632. HMR_10100
   ATP [cytosol] + H2O [cytosol] + taurodehydrocholic acid [cytosol] => ADP [cytosol] + H+ [cytosol] + Pi [cytosol] + taurodehydrocholic acid [extracellular]
   Genes: ABCC3 or ABCB11
   Evidence: PMID 17404808, 19498215

3633. HMR_10101
   ATP [cytosol] + H2O [cytosol] + taurohyocholic acid [cytosol] => ADP [cytosol] + H+ [cytosol] + Pi [cytosol] + taurohyocholic acid [extracellular]
   Genes: ABCC3 or ABCB11
   Evidence: PMID 17404808, 19498215

3634. HMR_10102
   ATP [cytosol] + H2O [cytosol] + glycohyocholic acid [cytosol] => ADP [cytosol] + H+ [cytosol] + Pi [cytosol] + glycohyocholic acid [extracellular]
   Genes: ABCC3 or ABCB11
   Evidence: PMID 17404808, 19498215

3635. HMR_10104
   ATP [cytosol] + H2O [cytosol] + murideoxycholic acid [cytosol] => ADP [cytosol] + H+ [cytosol] + Pi [cytosol] + murideoxycholic acid [extracellular]
   Genes: ABCC3 or ABCB11
   Evidence: PMID 17404808, 19498215

3636. HMR_10109
   ATP [cytosol] + H2O [cytosol] + glycodehydrocholic acid [cytosol] => ADP [cytosol] + H+ [cytosol] + Pi [cytosol] + glycodehydrocholic acid [extracellular]
   Genes: ABCC3 or ABCB11
   Evidence: PMID 17404808, 19498215

3637. HMR_10115
   ATP [cytosol] + H2O [cytosol] + tauro-beta-muricholic acid [cytosol] => ADP [cytosol] + H+ [cytosol] + Pi [cytosol] + tauro-beta-muricholic acid [extracellular]
   Genes: ABCC3 or ABCB11
   Evidence: PMID 17404808, 19498215

3638. HMR_10117
   ATP [cytosol] + H2O [cytosol] + tauro-omega-muricholic acid [cytosol] => ADP [cytosol] + H+ [cytosol] + Pi [cytosol] + tauro-omega-muricholic acid [extracellular]
   Genes: ABCC3 or ABCB11
   Evidence: PMID 17404808, 19498215

3639. HMR_10126
   ATP [cytosol] + H2O [cytosol] + glycohyodeoxycholic acid [cytosol] => ADP [cytosol] + H+ [cytosol] + Pi [cytosol] + glycohyodeoxycholic acid [extracellular]
   Genes: ABCC3 or ABCB11
   Evidence: PMID 17404808, 19498215

3640. HMR_0025
   activation-ppara [nucleus] => activation-ppara [cytosol]
   Genes: G0S2 or RGL1 or GLIPR1 or TXNRD1 or SLC27A1 or SULT2A1 or TRIB3 or NPAS2 or HMGCS1 or TNFRSF21 or ME1 or TIAM2 or PLIN2 or ENSPPYG00000029681
   Evidence: PMID 12505311, 14999402, 19710929, 17604218, 16476485, 18288277, 16503871, 10529898, 11330046

3641. HMR_0026
   activation-ppara [cytosol] => activation-ppara [endoplasmic reticulum]
   Genes: LOC100173781 or FADS1 or CYP1A1 or HMGCR or FDFT1 or CYP7A1
   Evidence: PMID 12505311, 14999402, 19710929, 17604218, 16476485, 18288277, 16503871, 10529898, 11330046

3642. HMR_0027
   activation-ppara [cytosol] => activation-ppara [mitochondria]
   Genes: HMGCS2 or ACADM or CPT2 or CPT1A or ALAS1 or ACSL1
   Evidence: PMID 12505311, 14999402, 19710929, 17604218, 16476485, 18288277, 16503871, 10529898, 11330046

3643. HMR_0028
   activation-ppara [cytosol] => activation-ppara [peroxisome]
   Genes: PEX11A or ACOX1
   Evidence: PMID 12505311, 14999402, 19710929, 17604218, 16476485, 18288277, 16503871, 10529898, 11330046

3644. HMR_0029
   activation-ppara [cytosol] => activation-ppara [extracellular]
   Genes: AGT or APOA1 or ANGPTL4 or CCN2 or ABCB4 or CD36 or ABCA1
   Evidence: PMID 12505311, 14999402, 19710929, 17604218, 16476485, 18288277, 16503871, 10529898, 11330046

3645. HMR_0030
   activation-ppara [cytosol] => activation-ppara [nucleus]
   Genes: HMGCS2 or ACADM or CPT2 or LOC100173781 or ENSPPYG00000002460 or SCD or PNPLA2 or CPT1A or FADS2 or FADS1 or APOA1 or GPD1 or PLIN1 or PEX11A or PDIA2 or SREBF1 or ACACA or ACOX1 or FASN or CBX1 or CIDEA or ANGPTL4 or SLC27A1 or SULT2A1 or PLTP or FABP1 or EHHADH or ENSPPYG00000014789 or MTTP or ACSL1 or PDK4 or ABCB4 or CD36 or ENSPPYG00000018401 or DGAT1 or PLIN2 or ABCA1 or SLC27A4 or ENSPPYG00000029681
   Evidence: PMID 12505311, 14999402, 19710929, 17604218, 16476485, 18288277, 16503871, 10529898, 11330046

3646. HMR_9580
   Ca2+ [cytosol] + 4 Li+ [extracellular] => Ca2+ [extracellular] + 4 Li+ [cytosol]
   Genes: SLC8B1

3647. Na+/Ca2+-NH4+ Antiport (NCNt)
   Ca2+ [extracellular] + 4 Na+ [cytosol] + NH4+ [extracellular] <=> Ca2+ [cytosol] + 4 Na+ [extracellular] + NH4+ [cytosol]
   Genes: SLC24A1 or SLC24A2
   Evidence: PMID 10484410, 10662833, 11294880, 12379639, 14770312, 9478004

3648. HMR_7629, EC 3.6.3.8
   ATP [cytosol] + 2 Ca2+ [cytosol] + H2O [cytosol] => ADP [cytosol] + 2 Ca2+ [extracellular] + H+ [cytosol] + Pi [cytosol]
   Genes: ATP2B4 or ATP2B1 or ATP2A2 or ATP2A1 or ATP2C2 or ATP2A3 or ATP2B2 or ATP2C1 or ATP2B3

3649. Transport of Homocarnosine (HMCARNt)
   Ca2+ [cytosol] + H+ [extracellular] + homocarnosine [cytosol] <=> Ca2+ [extracellular] + H+ [cytosol] + homocarnosine [extracellular]
   Evidence: PMID 24514908

3650. Calcium (Ca+2) Transport via Diffusion (Extracellular to Cytosol) (CA2t), EC 3.6.3.8
   Ca2+ [extracellular] <=> Ca2+ [cytosol]
   Evidence: PMID 21749716

3651. HMR_7630
   Ca2+ [cytosol] + 3 Na+ [extracellular] => Ca2+ [extracellular] + 3 Na+ [cytosol]
   Genes: SLC8A3 or SLC8A2 or ENSPPYG00000012468

3652. HMR_7631
   Ca2+ [cytosol] + K+ [cytosol] + 4 Na+ [extracellular] => Ca2+ [extracellular] + K+ [extracellular] + 4 Na+ [cytosol]
   Genes: SLC24A4 or SLC24A5 or SLC24A1 or SLC24A3 or SLC24A2

3653. HMR_7632
   Ca2+ [cytosol] + 4 Na+ [extracellular] + NH3 [cytosol] => Ca2+ [extracellular] + 4 Na+ [cytosol] + NH3 [extracellular]
   Genes: SLC24A1 or SLC24A2

3654. Ca ATPase (CAATPS), EC 3.6.3.6
   ATP [cytosol] + Ca2+ [cytosol] + H2O [cytosol] => ADP [cytosol] + Ca2+ [extracellular] + H+ [extracellular] + Pi [cytosol]
   Genes: ATP2B4 or ATP2B1 or ATP2B2 or ATP2B3
   Evidence: PMID 7876199, 8396145

3655. HMR 9581 (HMR_9581)
   guanidine [cytosol] <=> guanidine [extracellular]
   Genes: SLC22A1 or SLC22A3

3656. HMR 9582 (HMR_9582)
   guanidine [extracellular] + H+ [extracellular] => guanidine [cytosol] + H+ [cytosol]
   Genes: SLC47A1 or SLC47A2

3657. HMR 9583 (HMR_9583)
   metformin [cytosol] <=> metformin [extracellular]
   Genes: SLC22A1 or SLC22A2

3658. HMR 9584 (HMR_9584)
   H+ [extracellular] + metformin [extracellular] => H+ [cytosol] + metformin [cytosol]
   Genes: SLC47A1 or SLC47A2

3659. HMR_0018
   cholesterol [cytosol] <=> cholesterol [extracellular]
   Genes: NPC1L1

3660. HMR 0019 (HMR_0019)
   cholesterol-ester pool [extracellular] => cholesterol-ester pool [lysosome]
   Genes: SCARB1

3661. HMR 3597 (HMR_3597)
   cholesterol-ester pool [lysosome] => cholesterol-ester pool [endoplasmic reticulum]

3662. HMR 0020 (HMR_0020)
   cholesterol-ester pool [cytosol] <=> cholesterol-ester pool [endoplasmic reticulum]

3663. HMR_0444
   glycerol [cytosol] <=> glycerol [extracellular]
   Genes: AQP3 or AQP7
   Evidence: PMID 9124577

3664. Water And Glycerol Transport by Aqp (H2OGLYAQPt)
   glycerol [extracellular] + H2O [extracellular] <=> glycerol [cytosol] + H2O [cytosol]
   Genes: AQP10 or AQP9 or AQP3 or AQP7

3665. HMR_0446
   glycerol [cytosol] <=> glycerol [mitochondria]
   Evidence: PMID 9124577

3666. HMR 0469 (HMR_0469)
   ATP [cytosol] + H2O [cytosol] + PE-LD pool [cytosol] => ADP [cytosol] + H+ [cytosol] + PE-LD pool [extracellular] + Pi [cytosol]
   Evidence: PMID 12663868, 16622704, 17404808

3667. Phosphatidylethanolamine Flippase (PEFLIP), EC 3.6.3.1
   ATP [cytosol] + H2O [cytosol] + PE-LD pool [extracellular] => ADP [cytosol] + H+ [cytosol] + PE-LD pool [cytosol] + Pi [cytosol]
   Genes: ATP10A or ATP8A1 or ABCB4
   Evidence: PMID 10198212, 10856717, 11353404

3668. HMR_8528
   PE-LD pool [cytosol] <=> PE-LD pool [mitochondria]

3669. HMR_8527
   PE-LD pool [cytosol] <=> PE-LD pool [Golgi apparatus]

3670. Phosphatidylethanolamine Flippase (PEFLIPm), EC 3.6.3.1
   ATP [cytosol] + H2O [cytosol] + PE-LD pool [cytosol] => ADP [cytosol] + H+ [cytosol] + PE-LD pool [mitochondria] + Pi [cytosol]
   Genes: ATP10A or ATP8A1
   Evidence: PMID 10198212, 10856717, 11353404

3671. Phosphatidylethanolamine Transport (PEt), EC 2.3.1.12
   PE-LD pool [extracellular] <=> PE-LD pool [cytosol]
   Evidence: PMID 11591435, 12814641, 15599942, 1679347, 7487879, 8188243

3672. HMR_1910
   ATP [endoplasmic reticulum] + cholesterol [endoplasmic reticulum] + H2O [endoplasmic reticulum] => ADP [endoplasmic reticulum] + cholesterol [cytosol] + H+ [endoplasmic reticulum] + Pi [endoplasmic reticulum]
   Evidence: PMID 15209530

3673. HMR_1911
   ATP [cytosol] + cholesterol [cytosol] + H2O [cytosol] => ADP [cytosol] + cholesterol [extracellular] + H+ [cytosol] + Pi [cytosol]
   Genes: (ABCG8 and ABCG5) or ABCG1 or ABCA1
   Evidence: PMID 12663868, 16622704, 17404808

3674. HMR_1919, EC 2.8.2.2
   cholesterol + PAPS => cholesterol-sulfate + H+ + PAP  (cytosol)
   Genes: ENSPPYG00000007236 or SULT2B1

3675. HMR 7949 (HMR_7949)
   cholesterol-sulfate [cytosol] <=> cholesterol-sulfate [endoplasmic reticulum]

3676. Transport of Cholesterol Sulfate, Extracellular Space, within Lipoproteins (CHSTEROLSte)
   cholesterol-sulfate [cytosol] => cholesterol-sulfate [extracellular]
   Evidence: PMID 10998465

3677. HMR_1915
   cholesterol [cytosol] <=> cholesterol [mitochondria]

3678. HMR_5046
   cholesterol [lysosome] <=> cholesterol [mitochondria]
   Genes: STARD3

3679. Cholesterol Intracellular Transport (CHSTEROLt2)
   cholesterol [endoplasmic reticulum] <=> cholesterol [mitochondria]
   Evidence: PMID 12370263, 12770731

3680. HMR_1917
   cholesterol [cytosol] <=> cholesterol [lysosome]
   Genes: NPC1 or HDLBP

3681. HMR_5045
   cholesterol [lysosome] <=> cholesterol [endoplasmic reticulum]

3682. HMR_1530
   cholesterol [cytosol] <=> cholesterol [endoplasmic reticulum]

3683. ATP-Binding Cassette (ABC) Tcdb:3.A.1.204.5 (r0924)
   ATP [endoplasmic reticulum] + cholesterol [endoplasmic reticulum] + H2O [endoplasmic reticulum] => ADP [endoplasmic reticulum] + cholesterol [extracellular] + H+ [endoplasmic reticulum] + Pi [endoplasmic reticulum]
   Genes: ABCG8 and ABCG5
   Evidence: PMID 15209530

3684. HMR 1916 (HMR_1916)
   cholesterol [cytosol] <=> cholesterol [Golgi apparatus]
   Genes: NPC1 or HDLBP

3685. HMR_8661
   ATP [cytosol] + cholesterol [Golgi apparatus] + H2O [cytosol] => ADP [cytosol] + cholesterol [cytosol] + H+ [cytosol] + Pi [cytosol]
   Genes: ABCA1

3686. HMR_4321
   fructose [cytosol] <=> fructose [extracellular]
   Genes: SLC2A5 or SLC2A7 or SLC2A2 or SLC2A9 or SLC2A8
   Evidence: PMID 12750891

3687. HMR_8872
   fructose [extracellular] + Na+ [extracellular] => fructose [cytosol] + Na+ [cytosol]
   Genes: SLC5A9

3688. HMR_4861
   inositol [cytosol] <=> inositol [extracellular]
   Genes: SLC2A13
   Evidence: PMID 10785372, 1313850, 1992775, 3085711, 7822436, 8240303

3689. HMR_8912
   inositol [extracellular] + 2 Na+ [extracellular] => inositol [cytosol] + 2 Na+ [cytosol]
   Genes: SLC5A11

3690. HMR_4860
   inositol [cytosol] => inositol [endoplasmic reticulum]
   Evidence: PMID 10785372, 1313850, 1992775, 3085711, 7822436, 8240303

3691. HMR_9611
   H+ [extracellular] + inositol [extracellular] => H+ [cytosol] + inositol [cytosol]
   Genes: SLC2A13

3692. HMR_4958
   ribose [cytosol] <=> ribose [extracellular]
   Evidence: PMID 15234337

3693. Ribose Transport in via Proton Symporter (RIBt2)
   H+ [extracellular] + ribose [extracellular] => H+ [cytosol] + ribose [cytosol]
   Evidence: PMID 15234337

3694. HMR_4983
   Na+ [extracellular] + thymidine [extracellular] => Na+ [cytosol] + thymidine [cytosol]
   Genes: SLC28A1
   Evidence: PMID 12856181, 10772724

3695. HMR_5034
   thymidine [cytosol] <=> thymidine [extracellular]
   Genes: SLC29A2 or SLC29A1
   Evidence: PMID 12838422, 12006583, 14747464, 16595656, 17187757, 17279066, 7479738

3696. HMR_6356
   2 Na+ [extracellular] + thymidine [extracellular] => 2 Na+ [cytosol] + thymidine [cytosol]
   Genes: SLC28A3
   Evidence: PMID 12856181

3697. HMR_5033
   thymidine [cytosol] <=> thymidine [mitochondria]
   Genes: SLC29A1
   Evidence: PMID 12838422, 12006583, 14747464, 16595656, 17187757, 17279066, 7479738

3698. HMR_7726
   thymidine [cytosol] <=> thymidine [lysosome]
   Genes: SLC29A3

3699. Thymidine Transport in via Proton Symport Reversible (THMDt2r)
   H+ [extracellular] + thymidine [extracellular] <=> H+ [cytosol] + thymidine [cytosol]
   Genes: SLC28A3

3700. HMR_4989
   nicotinate [cytosol] <=> nicotinate [extracellular]
   Evidence: PMID 17928533

3701. Transport of Nicotinate (NACHORCTL3le)
   H+ [extracellular] + nicotinate [extracellular] => H+ [cytosol] + nicotinate [cytosol]
   Genes: SLC22A13
   Evidence: PMID 18411268, 15728713

3702. Nicotinate Transport by Smct1 (NACSMCTte)
   Na+ [extracellular] + nicotinate [extracellular] <=> Na+ [cytosol] + nicotinate [cytosol]
   Genes: SLC5A8

3703. HMR_4992
   creatine [cytosol] <=> creatine [extracellular]
   Genes: ENSPPYG00000020849
   Evidence: PMID 11165387, 12110547, 12145274, 15918910, 3896131, 9386672

3704. HMR_8429
   creatine [extracellular] + 2 Na+ [extracellular] => creatine [cytosol] + 2 Na+ [cytosol]
   Genes: ENSPPYG00000020849

3705. HMR_8428
   creatine [cytosol] => creatine [mitochondria]

3706. HMR_4999
   histamine [cytosol] <=> histamine [extracellular]
   Genes: SLC22A1 or SLC22A2 or SLC22A3
   Evidence: PMID 12883891

3707. S-Adenosyl-L-Methionine:Histamine N-Tele-Methyltransferase, Extracellular (SAMHISTAe)
   histamine + SAM => H+ + SAH + N-methylhistamine  (extracellular)
   Genes: HNMT
   Evidence: PMID 12358773

3708. HMR_5003
   cytidine [cytosol] <=> cytidine [extracellular]
   Genes: SLC29A2 or SLC29A1
   Evidence: PMID 12838422, 12006583, 14747464, 16595656, 17187757, 17279066, 7479738

3709. HMR_5038
   cytidine [extracellular] + Na+ [extracellular] => cytidine [cytosol] + Na+ [cytosol]
   Genes: SLC28A1
   Evidence: PMID 12856181, 10772724

3710. HMR_7723
   cytidine [cytosol] <=> cytidine [mitochondria]
   Genes: SLC29A1

3711. HMR_8447
   cytidine [cytosol] <=> cytidine [nucleus]

3712. HMR_7722
   cytidine [cytosol] <=> cytidine [lysosome]
   Genes: SLC29A3

3713. Cytidine Transport in via Proton Symport, Reversible (CYTDt2r)
   cytidine [extracellular] + H+ [extracellular] <=> cytidine [cytosol] + H+ [cytosol]
   Genes: SLC28A3

3714. HMR_6361
   cytidine [extracellular] + 2 Na+ [extracellular] => cytidine [cytosol] + 2 Na+ [cytosol]
   Genes: SLC28A3
   Evidence: PMID 12856181

3715. HMR_5008
   deoxyuridine [cytosol] <=> deoxyuridine [extracellular]
   Genes: SLC29A2 or SLC29A1
   Evidence: PMID 12838422, 12006583, 14747464, 16595656, 17187757, 17279066, 7479738

3716. HMR_6352
   deoxyuridine [extracellular] + Na+ [extracellular] => deoxyuridine [cytosol] + Na+ [cytosol]
   Genes: SLC28A2 or SLC28A1 or SLC28A3
   Evidence: PMID 12856181, 10772724

3717. HMR_8868
   deoxyuridine [cytosol] <=> deoxyuridine [nucleus]

3718. HMR 6362 (HMR_6362)
   deoxyuridine [extracellular] + 2 Na+ [extracellular] => deoxyuridine [cytosol] + 2 Na+ [cytosol]
   Genes: SLC28A3
   Evidence: PMID 12856181

3719. HMR_5013
   spermine [cytosol] <=> spermine [extracellular]
   Genes: SLC22A1
   Evidence: PMID 1526979

3720. Spermine Transport via Proton Antiport (SPRMt2r)
   H+ [cytosol] + spermine [extracellular] <=> H+ [extracellular] + spermine [cytosol]
   Evidence: PMID 21749716

3721. HMR_6928
   spermine [cytosol] <=> spermine [peroxisome]

3722. HMR_5021
   ascorbate [extracellular] + Na+ [extracellular] => ascorbate [cytosol] + Na+ [cytosol]
   Genes: SLC23A2 or SLC23A1
   Evidence: PMID 14977409

3723. HMR_8618
   ascorbate [cytosol] <=> ascorbate [extracellular]

3724. HMR_6275
   ascorbate [extracellular] + 2 Na+ [extracellular] => ascorbate [cytosol] + 2 Na+ [cytosol]
   Genes: SLC23A2 or SLC23A1
   Evidence: PMID 12845532

3725. Transport of L-Ascorbate by Svct1 Or Svct2 Transporter (ASCBSVCTtc)
   ascorbate [extracellular] + ATP [cytosol] + H2O [cytosol] + 2 Na+ [extracellular] => ADP [cytosol] + ascorbate [cytosol] + H+ [cytosol] + 2 Na+ [cytosol] + Pi [cytosol]
   Genes: SLC23A2 or SLC23A1
   Evidence: PMID 18094143, 11396616, 17222174

3726. HMR_5035
   uridine [cytosol] <=> uridine [extracellular]
   Genes: SLC29A2 or SLC29A1
   Evidence: PMID 12838422, 12006583, 14747464, 16595656, 17187757, 17279066, 7479738

3727. HMR_6351
   Na+ [extracellular] + uridine [extracellular] => Na+ [cytosol] + uridine [cytosol]
   Genes: SLC28A2 or SLC28A1
   Evidence: PMID 12856181, 10772724

3728. HMR_7719
   uridine [cytosol] <=> uridine [mitochondria]
   Genes: SLC29A1

3729. HMR_8862
   uridine [cytosol] <=> uridine [nucleus]

3730. HMR_7718
   uridine [cytosol] <=> uridine [lysosome]
   Genes: SLC29A3

3731. Uridine Transport in via Proton Symport Reversible (URIt2r)
   H+ [extracellular] + uridine [extracellular] <=> H+ [cytosol] + uridine [cytosol]
   Genes: SLC28A3

3732. HMR_6358
   2 Na+ [extracellular] + uridine [extracellular] => 2 Na+ [cytosol] + uridine [cytosol]
   Genes: SLC28A3
   Evidence: PMID 12856181

3733. HMR_5039
   deoxyadenosine [extracellular] + Na+ [extracellular] => deoxyadenosine [cytosol] + Na+ [cytosol]
   Genes: SLC28A1
   Evidence: PMID 12856181, 10772724

3734. HMR_6367
   deoxyadenosine [cytosol] <=> deoxyadenosine [extracellular]
   Genes: SLC29A2 or SLC29A1
   Evidence: PMID 12838422, 12006583, 14747464, 16595656, 17187757, 17279066, 7479738

3735. HMR 6363 (HMR_6363)
   deoxyadenosine [extracellular] + 2 Na+ [extracellular] => deoxyadenosine [cytosol] + 2 Na+ [cytosol]
   Genes: SLC28A3
   Evidence: PMID 12856181

3736. HMR_5040
   deoxycytidine [extracellular] + Na+ [extracellular] => deoxycytidine [cytosol] + Na+ [cytosol]
   Genes: SLC28A1
   Evidence: PMID 12856181, 10772724

3737. HMR_6368
   deoxycytidine [cytosol] <=> deoxycytidine [extracellular]
   Genes: SLC29A2 or SLC29A1
   Evidence: PMID 12838422, 12006583, 14747464, 16595656, 17187757, 17279066, 7479738

3738. HMR 6364 (HMR_6364)
   deoxycytidine [extracellular] + 2 Na+ [extracellular] => deoxycytidine [cytosol] + 2 Na+ [cytosol]
   Genes: SLC28A3
   Evidence: PMID 12856181

3739. HMR_8475
   deoxycytidine [cytosol] <=> deoxycytidine [mitochondria]
   Genes: SLC29A2 or SLC29A1
   Evidence: PMID 12838422, 12006583, 14747464, 16595656, 17187757, 17279066, 7479738

3740. HMR 8476 (HMR_8476)
   deoxycytidine [cytosol] <=> deoxycytidine [nucleus]
   Genes: SLC29A2 or SLC29A1
   Evidence: PMID 12838422, 12006583, 14747464, 16595656, 17187757, 17279066, 7479738

3741. HMR_5041
   deoxyguanosine [extracellular] + Na+ [extracellular] => deoxyguanosine [cytosol] + Na+ [cytosol]
   Genes: SLC28A2
   Evidence: PMID 12856181, 10772724

3742. HMR_6366
   deoxyguanosine [cytosol] <=> deoxyguanosine [extracellular]
   Genes: SLC29A2 or SLC29A1
   Evidence: PMID 12838422, 12006583, 14747464, 16595656, 17187757, 17279066, 7479738

3743. HMR 6359 (HMR_6359)
   deoxyguanosine [extracellular] + 2 Na+ [extracellular] => deoxyguanosine [cytosol] + 2 Na+ [cytosol]
   Genes: SLC28A3
   Evidence: PMID 12856181

3744. HMR_4997
   deoxyguanosine [cytosol] => deoxyguanosine [mitochondria]
   Genes: SLC29A2 or SLC29A1
   Evidence: PMID 12006583, 16595656, 17187757, 3566277

3745. HMR_5444
   ATP [cytosol] + H2O [cytosol] + S-glutathionyl-2-4-dinitrobenzene [cytosol] => ADP [cytosol] + H+ [cytosol] + Pi [cytosol] + S-glutathionyl-2-4-dinitrobenzene [extracellular]
   Genes: ABCC5

3746. HMR_5445
   ATP [cytosol] + H2O [cytosol] + S-glutathionyl-ethacrynic acid [cytosol] => ADP [cytosol] + H+ [cytosol] + Pi [cytosol] + S-glutathionyl-ethacrynic acid [extracellular]
   Genes: ABCC5

3747. HMR_5987
   Fe2+ [extracellular] + H+ [extracellular] => Fe2+ [cytosol] + H+ [cytosol]
   Genes: SLC11A2 or ENSPPYG00000013014 or SLC11A1
   Evidence: PMID 14530970

3748. HMR_9197
   Fe2+ [cytosol] => Fe2+ [extracellular]
   Genes: ENSPPYG00000013014

3749. HMR_5420
   Fe2+ [cytosol] => Fe2+ [mitochondria]
   Genes: SLC25A28 or SLC25A37

3750. Transport of Iron (Fe2+), Mitochondrial (FE2tm)
   Fe2+ [cytosol] + H+ [inner mitochondria] => Fe2+ [mitochondria] + H+ [mitochondria]
   Evidence: PMID 10383398, 12755454

3751. HMR_5989
   H+ [extracellular] + zinc [extracellular] => H+ [cytosol] + zinc [cytosol]
   Genes: SLC39A1 or SLC11A2 or SLC39A5 or SLC39A2 or SLC7A6 or SLC39A6 or SLC39A3 or ENSPPYG00000013035 or SLC39A8 or SLC39A14 or SLC39A4
   Evidence: PMID 14530970

3752. HMR_6370
   zinc [cytosol] => zinc [extracellular]
   Genes: ENSPPYG00000000242
   Evidence: PMID 12748859

3753. HMR_9199
   zinc [cytosol] => zinc [Golgi apparatus]
   Genes: SLC30A7 or SLC30A6

3754. HMR_9200
   zinc [cytosol] <=> zinc [endoplasmic reticulum]
   Genes: SLC39A7

3755. HMR_6059
   H+ [extracellular] + thiamin [extracellular] => H+ [cytosol] + thiamin [cytosol]
   Genes: SLC19A2 or SLC19A3
   Evidence: PMID 14770311

3756. Thiamine Transport in via Proton Symport, Mitochondrial (THMt2m), EC 2.3.1.21
   thiamin [cytosol] + H+ [inner mitochondria] => H+ [mitochondria] + thiamin [mitochondria]
   Evidence: PMID 12014993

3757. Transport of Thiamine (THMATPe)
   ATP [cytosol] + H2O [cytosol] + thiamin [cytosol] => ADP [cytosol] + H+ [cytosol] + Pi [cytosol] + thiamin [extracellular]
   Evidence: PMID 10964259, 8254515

3758. Thiamine Transprot (Passive - Red Blood Cell) (THMtrbc)
   thiamin [extracellular] <=> thiamin [cytosol]
   Evidence: PMID 21749716

3759. Thiamine Transport in via Proton Antiport (THMt3)
   H+ [cytosol] + thiamin [extracellular] <=> H+ [extracellular] + thiamin [cytosol]
   Genes: SLC19A2 or SLC19A3

3760. HMR_6251
   LTD4 [cytosol] <=> LTD4 [extracellular]
   Evidence: PMID 12883891, 12856180, 11023036, 1554704, 18021224, 4553030, 793184, 8725559, 8781017, 12739169

3761. HMR_6257
   reverse triiodthyronine [cytosol] <=> reverse triiodthyronine [extracellular]
   Genes: SLCO1C1 or LOC100448597 or SLCO4A1
   Evidence: PMID 12883891, 12856180, 11023036, 1554704, 18021224, 4553030, 793184, 8725559, 8781017, 12739169

3762. HMR_6268
   prostaglandin E1 [extracellular] => prostaglandin E1 [cytosol]
   Genes: SLCO3A1
   Evidence: PMID 12883891, 12856180, 11023036, 1554704, 18021224, 4553030, 793184, 8725559, 8781017, 12739169

3763. HMR_8934
   ATP [cytosol] + H2O [cytosol] + prostaglandin E1 [cytosol] => ADP [cytosol] + H+ [cytosol] + Pi [cytosol] + prostaglandin E1 [extracellular]
   Genes: ABCC4

3764. HMR_6354
   deoxyinosine [extracellular] + Na+ [extracellular] => deoxyinosine [cytosol] + Na+ [cytosol]
   Genes: SLC28A2 or SLC28A3
   Evidence: PMID 12856181, 10772724

3765. HMR_6369
   deoxyinosine [cytosol] => deoxyinosine [extracellular]
   Genes: SLC29A2 or SLC29A1
   Evidence: PMID 12838422, 12006583, 14747464, 16595656, 17187757, 17279066, 7479738

3766. HMR 6365 (HMR_6365)
   deoxyinosine [extracellular] + 2 Na+ [extracellular] => deoxyinosine [cytosol] + 2 Na+ [cytosol]
   Genes: SLC28A3
   Evidence: PMID 12856181

3767. HMR_6392
   ATP [cytosol] + H2O [cytosol] + sulfotaurolithocholate [cytosol] => ADP [cytosol] + H+ [cytosol] + Pi [cytosol] + sulfotaurolithocholate [extracellular]
   Genes: ENSPPYG00000007135
   Evidence: PMID 17404808

3768. HMR_6991
   nitrite [cytosol] <=> nitrite [extracellular]

3769. Nitrite Dioxide Transport, Assumed Diffusion (NO2te)
   H+ [extracellular] + nitrite [extracellular] <=> H+ [cytosol] + nitrite [cytosol]

3770. HMR_7633
   2 ATP [cytosol] + 2 H2O [cytosol] + 3 histamine [cytosol] => 2 ADP [cytosol] + 2 H+ [cytosol] + 3 histamine [extracellular] + 2 Pi [cytosol]
   Genes: SLC18A2 or SLC18A1

3771. HMR_7639
   D-aspartate [extracellular] + H+ [extracellular] + K+ [cytosol] + 3 Na+ [extracellular] => D-aspartate [cytosol] + H+ [cytosol] + K+ [extracellular] + 3 Na+ [cytosol]
   Genes: SLC1A7 or SLC1A2 or SLC1A6 or SLC1A3 or SLC1A1

3772. HMR_7640
   D-aspartate [cytosol] <=> D-aspartate [peroxisome]

3773. D-Aspartate Transport, Extracellular (ASPDTDe)
   D-aspartate [cytosol] <=> D-aspartate [extracellular]